MapMan bin: RNA processing > mRNA silencing > transacting siRNA pathway > DRB4-DRB7.1 dsRNA-binding regulator complex > component DRB4
Species: Arabidopsis thaliana
Database: MapMan bin assignment (MapMan store resource 532)
Identifier: 16.5.1.5.1
Parent bin: RNA processing > mRNA silencing > transacting siRNA pathway > DRB4-DRB7.1 dsRNA-binding regulator complex

Genes assigned to this bin (1):
- DRB4 (double-stranded-RNA-binding protein 4)
